Organism: Lentisphaera profundi SAORIC-696, genome GCF_028728065.1 (Other_Bacteria); 5 of 8 orthologous groups of one pathway present.

- PlsC, 1-acyl-sn-glycerol-3-phosphate acyltransferase (COG0204; EC 2.3.1.51): PQO03_RS02330 (WP_274150862.1, 261 aa), PQO03_RS11670 (WP_274153371.1, 210 aa), PQO03_RS21715 (WP_274153304.1, 1129 aa)
- CdsA, CDP-diglyceride synthetase (COG0575; EC 2.7.7.41): PQO03_RS14815 (WP_274153967.1, 296 aa)
- Cls, Phosphatidylserine/phosphatidylglycerophosphate/cardiolipin synthase (COG1502; EC 2.7.8.8): PQO03_RS00235 (WP_274150461.1, 502 aa), PQO03_RS21775 (WP_274153314.1, 467 aa)
- Psd, Phosphatidylserine decarboxylase (COG0688; EC 4.1.1.65): PQO03_RS18900 (WP_274152564.1, 289 aa)
- PgsA, Phosphatidylglycerophosphate synthase (COG0558; EC 2.7.8.5): PQO03_RS01920 (WP_274150785.1, 188 aa), PQO03_RS11680 (WP_274153373.1, 213 aa)
Not found in this genome: PlsB (COG2937), PgpA (COG1267), PgpB (COG0671)

Pathway or system: Phospholipid biosynthesis.
